Propanoate degradation in Thalassolituus oleivorans MIL-1

Class: Organic acid metabolism. Proteins placed by automatic annotation (unreviewed entries).

Member: methylisocitrate lyase (EC 4.1.3.30). Genes: prpB (TOL_1635, M5E3J0)
  (2S,3R)-3-hydroxybutane-1,2,3-tricarboxylate = pyruvate + succinate [RHEA:16809]
